Organism: Glycine max
Source: MapMan bin assignment (MapMan store resource 533)

Genes assigned to this bin (2):
- LOC100809792 (DNA-directed RNA polymerases IV and V subunit 4)
- LOC100775535 (DNA-directed RNA polymerases IV and V subunit 4)

MapMan bin: RNA biosynthesis > DNA-dependent RNA polymerase complexes > RNA polymerase IV complex > subunit NRPD4
Identifier: 15.1.4.4
Parent bin: RNA biosynthesis > DNA-dependent RNA polymerase complexes > RNA polymerase IV complex
